Pathway: Pyruvate metabolism - Sulfurovum sp. NBC37-1
KEGG pathway sun00620
Organism: Sulfurovum sp. NBC37-1 (Prokaryotes > Bacteria > Campylobacterota > Sulfurovum)
The steps and any description are KEGG's general ones. This genome's genes are matched to them by orthology.
Class: Metabolism > Carbohydrate metabolism

[Pyruvate oxidation, pyruvate => acetyl-CoA (module M00307, complete in this genome)]
(1) Pyruvate + Thiamin diphosphate => 2-(alpha-Hydroxyethyl)thiamine diphosphate. Pyruvate + Thiamin diphosphate <=> 2-(alpha-Hydroxyethyl)thiamine diphosphate + CO2 (R00014, EC 1.2.4.1). Catalysed by pyruvate dehydrogenase E1 component subunit alpha: SUN_0970; pyruvate dehydrogenase E1 component subunit beta: SUN_0971.
(2) 2-(alpha-Hydroxyethyl)thiamine diphosphate + Enzyme N6-(lipoyl)lysine <=> [Dihydrolipoyllysine-residue acetyltransferase] S-acetyldihydrolipoyllysine + Thiamin diphosphate (R03270, EC 1.2.4.1). Catalysed by pyruvate dehydrogenase E1 component subunit alpha: SUN_0970; pyruvate dehydrogenase E1 component subunit beta: SUN_0971.
(3) [Dihydrolipoyllysine-residue acetyltransferase] S-acetyldihydrolipoyllysine <=> Acetyl-CoA + Enzyme N6-(dihydrolipoyl)lysine. Acetyl-CoA + Enzyme N6-(dihydrolipoyl)lysine <=> CoA + [Dihydrolipoyllysine-residue acetyltransferase] S-acetyldihydrolipoyllysine (R02569, EC 2.3.1.12). Catalysed by pyruvate dehydrogenase E2 component (dihydrolipoyllysine-residue acetyltransferase): SUN_0968, SUN_1209.
* Alternative to steps 1-3: Pyruvate => Acetyl-CoA. Pyruvate + CoA + NAD+ <=> Acetyl-CoA + CO2 + NADH + H+ (R00209, EC 1.2.1.104). Catalysed by pyruvate dehydrogenase E1 component subunit alpha: SUN_0970; pyruvate dehydrogenase E1 component subunit beta: SUN_0971; dihydrolipoyl dehydrogenase: SUN_1208; pyruvate dehydrogenase E2 component (dihydrolipoyllysine-residue acetyltransferase): SUN_0968, SUN_1209. Alternatively: 2 Reduced ferredoxin + Acetyl-CoA + CO2 + 2 H+ <=> 2 Oxidized ferredoxin + Pyruvate + CoA (R01196, EC 1.2.7.1, 1.2.7.11). Catalysed by pyruvate ferredoxin oxidoreductase alpha subunit: porA (SUN_0200); pyruvate ferredoxin oxidoreductase beta subunit: porB (SUN_0201); pyruvate ferredoxin oxidoreductase delta subunit: porD (SUN_0199); pyruvate ferredoxin oxidoreductase gamma subunit: porC (SUN_0198); 2-oxoglutarate/2-oxoacid ferredoxin oxidoreductase subunit alpha: SUN_0579; 2-oxoglutarate/2-oxoacid ferredoxin oxidoreductase subunit beta: SUN_0580. Alternatively: Pyruvate + CoA + Oxidized flavodoxin <=> Acetyl-CoA + CO2 + Reduced flavodoxin (R10866, EC 1.2.8.1). Catalysed by pyruvate synthase (flavodoxin) subunit B: porB; pyruvate synthase (flavodoxin) subunit C: porC; pyruvate synthase (flavodoxin) subunit D: porD.
(4) Enzyme N6-(dihydrolipoyl)lysine <=> Enzyme N6-(lipoyl)lysine. Enzyme N6-(dihydrolipoyl)lysine + NAD+ <=> Enzyme N6-(lipoyl)lysine + NADH + H+ (R07618, EC 1.8.1.4). Catalysed by dihydrolipoyl dehydrogenase: SUN_1208.

[Phosphate acetyltransferase-acetate kinase pathway, acetyl-CoA => acetate (module M00579, complete in this genome)]
(1) Acetyl-CoA <=> Acetyl phosphate. Acetyl-CoA + Orthophosphate <=> CoA + Acetyl phosphate (R00230, EC 2.3.1.8). Catalysed by phosphate acetyltransferase: pta (SUN_1995).
(2) Acetyl phosphate <=> Acetate. ATP + Acetate <=> ADP + Acetyl phosphate (R00315, EC 2.7.2.1). Catalysed by acetate kinase: SUN_1996.

[Further reactions]
* (S)-Malate <=> Pyruvate + CO2. (S)-Malate + NADP+ <=> Pyruvate + CO2 + NADPH + H+ (R00216, EC 1.1.1.40). Catalysed by malate dehydrogenase (oxaloacetate-decarboxylating)(NADP+): SUN_0515.
* Oxaloacetate <=> (S)-Malate. (S)-Malate + NAD+ <=> Oxaloacetate + NADH + H+ (R00342, EC 1.1.1.37). Catalysed by malate dehydrogenase: SUN_0571, SUN_0572.
* Pyruvate <=> Phosphoenolpyruvate. ATP + Pyruvate + H2O <=> AMP + Phosphoenolpyruvate + Orthophosphate (R00199, EC 2.7.9.2). Catalysed by pyruvate, water dikinase: ppsA (SUN_1214).
* Phosphoenolpyruvate => Pyruvate. ATP + Pyruvate <=> ADP + Phosphoenolpyruvate (R00200, EC 2.7.1.40). Catalysed by pyruvate kinase: SUN_0436.
* Acetyl phosphate => Acetate. Acetyl phosphate + H2O <=> Acetate + Orthophosphate (R00317, EC 3.6.1.7). Catalysed by acylphosphatase: SUN_1259.
* Acetate <=> Acetyl adenylate. ATP + Acetate <=> Diphosphate + Acetyl adenylate (R00316, EC 6.2.1.1). Catalysed by acetyl-CoA synthetase: SUN_0967, acs (SUN_1150).
* Acetyl adenylate <=> Acetyl-CoA. Acetyl adenylate + CoA <=> AMP + Acetyl-CoA (R00236, EC 6.2.1.1). Catalysed by acetyl-CoA synthetase: SUN_0967, acs.
* Pyruvate => Oxaloacetate. ATP + Pyruvate + HCO3- <=> ADP + Orthophosphate + Oxaloacetate (R00344, EC 6.4.1.1). Catalysed by pyruvate carboxylase subunit B: SUN_1433.
* Acetyl-CoA => Malonyl-CoA. ATP + Acetyl-CoA + HCO3- <=> ADP + Orthophosphate + Malonyl-CoA (R00742, EC 6.4.1.2). Catalysed by acetyl-CoA carboxylase carboxyl transferase subunit alpha: accA (SUN_2164); acetyl-CoA carboxylase carboxyl transferase subunit beta: accD (SUN_0909).
* Acetyl-CoA => alpha-Isopropylmalate. alpha-Isopropylmalate + CoA <=> Acetyl-CoA + 3-Methyl-2-oxobutanoic acid + H2O (R01213, EC 2.3.3.13). Catalysed by 2-isopropylmalate synthase: leuA (SUN_1956).
* Oxaloacetate <=> Phosphoenolpyruvate. ATP + Oxaloacetate <=> ADP + Phosphoenolpyruvate + CO2 (R00341, EC 4.1.1.49). Catalysed by phosphoenolpyruvate carboxykinase (ATP): pckA (SUN_1431).
* Phosphoenolpyruvate => Pyruvate. Nucleoside triphosphate + Pyruvate <=> NDP + Phosphoenolpyruvate (R02320, EC 2.7.1.40). Catalysed by pyruvate kinase: SUN_0436.
* Oxaloacetate => Pyruvate. Oxaloacetate + 2 Sodium cation <=> Pyruvate + CO2 + 2 Sodium cation (R12212, EC 7.2.4.2). Catalysed by oxaloacetate decarboxylase (Na+ extruding) subunit gamma: SUN_1434; carboxybiotin decarboxylase: SUN_1432.
* (S)-Malate <=> Fumarate. (S)-Malate <=> Fumarate + H2O (R01082, EC 4.2.1.2). Catalysed by fumarate hydratase subunit alpha: SUN_0573; fumarate hydratase subunit beta: SUN_0574; fumarate hydratase, class II: fumC (SUN_0575).
* Fumarate => Succinate. Quinone + Succinate <=> Hydroquinone + Fumarate (R02164, EC 1.3.5.1). Catalysed by succinate dehydrogenase flavoprotein subunit: SUN_0413; succinate dehydrogenase iron-sulfur subunit: SUN_0414; succinate dehydrogenase subunit C: SUN_0412.
* (S)-Malate <=> Oxaloacetate. (S)-Malate + FAD <=> Oxaloacetate + FADH2 (R01257, EC 1.1.5.4). Catalysed by malate dehydrogenase (quinone): mqo (SUN_0432).
* (R)-S-Lactoylglutathione => (R)-Lactate. (R)-S-Lactoylglutathione + H2O <=> Glutathione + (R)-Lactate (R01736, EC 3.1.2.6). Catalysed by hydroxyacylglutathione hydrolase: SUN_1631.
* (R)-S-Lactoylglutathione <=> Methylglyoxal. (R)-S-Lactoylglutathione <=> Glutathione + Methylglyoxal (R02530, EC 4.4.1.5). Catalysed by lactoylglutathione lyase: SUN_1218.

[Compounds on the reference map, across all species]
Pyruvate; Acetyl-CoA; Acetate; Oxaloacetate; Succinate; Formate; Thiamin diphosphate; Phosphoenolpyruvate; Malonyl-CoA; Acetaldehyde; Fumarate; (S)-Malate; (S)-Lactate; Acetyl phosphate; (R)-Lactate; Acetoacetyl-CoA; (S)-Lactaldehyde; Ethanol; Methylglyoxal; (R)-Lactaldehyde; (R)-2-Hydroxybutane-1,2,4-tricarboxylate; (R)-2-Ethylmalate; alpha-Isopropylmalate; Acetylenedicarboxylate; (R)-S-Lactoylglutathione; 2-Hydroxyethylenedicarboxylate; 2-(alpha-Hydroxyethyl)thiamine diphosphate; Acetyl adenylate; 2-Propylmalate; Enzyme N6-(lipoyl)lysine; Enzyme N6-(dihydrolipoyl)lysine; [Dihydrolipoyllysine-residue acetyltransferase] S-acetyldihydrolipoyllysine

[Modules complete in this genome]
* Phosphate acetyltransferase-acetate kinase pathway, acetyl-CoA => acetate (M00579)
* Pyruvate oxidation, pyruvate => acetyl-CoA (M00307)

[Related pathways]
* Glycolysis / Gluconeogenesis; Citrate cycle (TCA cycle); Fatty acid biosynthesis; Alanine, aspartate and glutamate metabolism; Glycine, serine and threonine metabolism; Valine, leucine and isoleucine biosynthesis; Lysine biosynthesis; Glyoxylate and dicarboxylate metabolism; Propanoate metabolism; Butanoate metabolism; Nicotinate and nicotinamide metabolism
